Pathway: Alanine, aspartate and glutamate metabolism - Pseudomonas glycinae
KEGG pathway pgy00250
Organism: Pseudomonas glycinae (Prokaryotes > Bacteria > other Gammaproteobacteria > Pseudomonas)
The steps and any description are KEGG's general ones. This genome's genes are matched to them by orthology.
Class: Metabolism > Amino acid metabolism

## Reactions
- 4-Aminobutanoate <=> Succinate semialdehyde. 4-Aminobutanoate + 2-Oxoglutarate <=> Succinate semialdehyde + L-Glutamate (R01648, EC 2.6.1.19). Catalysed by 5-aminovalerate/4-aminobutyrate aminotransferase: AWU82_20745.
- Succinate semialdehyde => Succinate. Succinate semialdehyde + NAD+ + H2O <=> Succinate + NADH + H+ (R00713, EC 1.2.1.16, 1.2.1.24). Catalysed by succinate-semialdehyde dehydrogenase / glutarate-semialdehyde dehydrogenase: AWU82_20740; succinate-semialdehyde dehydrogenase: AWU82_05425.
- Succinate semialdehyde => Succinate. Succinate semialdehyde + NADP+ + H2O <=> Succinate + NADPH + H+ (R00714, EC 1.2.1.16, 1.2.1.79). Catalysed by succinate-semialdehyde dehydrogenase / glutarate-semialdehyde dehydrogenase: AWU82_20740; succinate-semialdehyde dehydrogenase: AWU82_05425.
- L-Glutamate <=> Ammonia + 2-Oxoglutarate. L-Glutamate + NADP+ + H2O <=> 2-Oxoglutarate + Ammonia + NADPH + H+ (R00248, EC 1.4.1.13, 1.4.1.4). Catalysed by glutamate dehydrogenase (NADP+): AWU82_16520; glutamate synthase (NADPH) large chain: AWU82_21910; glutamate synthase (NADPH) small chain: AWU82_21915.
- L-Glutamine + 2-Oxoglutarate => L-Glutamate. 2 L-Glutamate + NADP+ <=> L-Glutamine + 2-Oxoglutarate + NADPH + H+ (R00114, EC 1.4.1.13). Catalysed by glutamate synthase (NADPH) large chain: AWU82_21910; glutamate synthase (NADPH) small chain: AWU82_21915.
- L-Glutamate => L-Glutamine. ATP + L-Glutamate + Ammonia <=> ADP + Orthophosphate + L-Glutamine (R00253, EC 6.3.1.2). Catalysed by glutamine synthetase: AWU82_07815, AWU82_07820, AWU82_13440, AWU82_18110, AWU82_18210, AWU82_18525, glnA (AWU82_21545), AWU82_25275.
- L-Glutamine => Ammonia + L-Glutamate. L-Glutamine + H2O <=> L-Glutamate + Ammonia (R00256, EC 3.5.1.2, 3.5.1.38, 6.3.5.5). Catalysed by glutaminase: AWU82_05900; carbamoyl-phosphate synthase large subunit: carB (AWU82_20050); carbamoyl-phosphate synthase small subunit: AWU82_20055; glutamin-(asparagin-)ase: AWU82_02625.
- L-Glutamine => Carbamoyl phosphate. 2 ATP + L-Glutamine + HCO3- + H2O <=> 2 ADP + Orthophosphate + L-Glutamate + Carbamoyl phosphate (R00575, EC 6.3.5.5). Catalysed by carbamoyl-phosphate synthase large subunit: carB; carbamoyl-phosphate synthase small subunit: AWU82_20055.
- 2-Oxoglutaramate => 2-Oxoglutarate. 2-Oxoglutaramate + H2O <=> 2-Oxoglutarate + Ammonia (R00269, EC 3.5.1.3). Catalysed by omega-amidase: AWU82_27065.
- L-Glutamine => D-Glucosamine 6-phosphate. L-Glutamine + D-Fructose 6-phosphate <=> L-Glutamate + D-Glucosamine 6-phosphate (R00768, EC 2.6.1.16). Catalysed by glutamine---fructose-6-phosphate transaminase (isomerizing): glmS (AWU82_06485), AWU82_18850, AWU82_29250.
- L-Glutamine => 5-Phosphoribosylamine. 5-Phosphoribosylamine + Diphosphate + L-Glutamate <=> L-Glutamine + 5-Phospho-alpha-D-ribose 1-diphosphate + H2O (R01072, EC 2.4.2.14). Catalysed by amidophosphoribosyltransferase: AWU82_02500.
- (S)-1-Pyrroline-5-carboxylate <=> L-Glutamate. (S)-1-Pyrroline-5-carboxylate + NAD+ + 2 H2O <=> L-Glutamate + NADH + H+ (R00707, EC 1.2.1.88). Catalysed by RHH-type transcriptional regulator, proline utilization regulon repressor / proline dehydrogenase / delta 1-pyrroline-5-carboxylate dehydrogenase: putA (AWU82_22105).
- (S)-1-Pyrroline-5-carboxylate <=> L-Glutamate. (S)-1-Pyrroline-5-carboxylate + NADP+ + 2 H2O <=> L-Glutamate + NADPH + H+ (R00708, EC 1.2.1.88). Catalysed by RHH-type transcriptional regulator, proline utilization regulon repressor / proline dehydrogenase / delta 1-pyrroline-5-carboxylate dehydrogenase: putA.
- L-Alanine <=> Pyruvate. L-Alanine + 2-Oxoglutarate <=> Pyruvate + L-Glutamate (R00258, EC 2.6.1.2). Catalysed by alanine-synthesizing transaminase: AWU82_23940.
- 2-Oxosuccinamate => Oxaloacetate. 2-Oxosuccinamate + H2O <=> Oxaloacetate + Ammonia (R00348, EC 3.5.1.3). Catalysed by omega-amidase: AWU82_27065.
- L-Aspartate <=> Oxaloacetate. L-Aspartate + 2-Oxoglutarate <=> Oxaloacetate + L-Glutamate (R00355, EC 2.6.1.1). Catalysed by aspartate aminotransferase: AWU82_00455.
- L-Aspartate => Oxaloacetate. L-Aspartate + H2O + Oxygen <=> Oxaloacetate + Ammonia + Hydrogen peroxide (R00357, EC 1.4.3.16). Catalysed by L-aspartate oxidase: AWU82_23180.
- L-Asparagine => L-Aspartate. L-Asparagine + H2O <=> L-Aspartate + Ammonia (R00485, EC 3.5.1.1, 3.5.1.38). Catalysed by L-asparaginase: AWU82_06830; glutamin-(asparagin-)ase: AWU82_02625.
- L-Aspartate => Fumarate. L-Aspartate <=> Fumarate + Ammonia (R00490, EC 4.3.1.1). Catalysed by aspartate ammonia-lyase: aspA (AWU82_06840).
- L-Aspartate <=> L-Asparagine. ATP + L-Aspartate + L-Glutamine + H2O <=> AMP + Diphosphate + L-Asparagine + L-Glutamate (R00578, EC 6.3.5.4). Catalysed by asparagine synthase (glutamine-hydrolysing): AWU82_24475.
- L-Aspartate => N6-(1,2-Dicarboxyethyl)-AMP. GTP + IMP + L-Aspartate <=> GDP + Orthophosphate + N6-(1,2-Dicarboxyethyl)-AMP (R01135, EC 6.3.4.4). Catalysed by adenylosuccinate synthase: AWU82_04340.
- N6-(1,2-Dicarboxyethyl)-AMP => Fumarate. N6-(1,2-Dicarboxyethyl)-AMP <=> Fumarate + AMP (R01083, EC 4.3.2.2). Catalysed by adenylosuccinate lyase: AWU82_10425.
- L-Aspartate => N-Carbamoyl-L-aspartate. Carbamoyl phosphate + L-Aspartate <=> Orthophosphate + N-Carbamoyl-L-aspartate (R01397, EC 2.1.3.2). Catalysed by aspartate carbamoyltransferase catalytic subunit: pyrB (AWU82_08285).
- L-Aspartate => N-(L-Arginino)succinate. ATP + L-Citrulline + L-Aspartate <=> AMP + Diphosphate + N-(L-Arginino)succinate (R01954, EC 6.3.4.5). Catalysed by argininosuccinate synthase: AWU82_26595.
- N-(L-Arginino)succinate => Fumarate. N-(L-Arginino)succinate <=> Fumarate + L-Arginine (R01086, EC 4.3.2.1). Catalysed by argininosuccinate lyase: argH (AWU82_07420), argH (AWU82_13355).
